Organism: Citrus clementina
Source: MapMan bin assignment (PLAZA 5.0)

Genes assigned to this bin (3):
- LOC18040251 (B3 domain-containing transcription repressor VAL1)
- LOC18052656 (B3 domain-containing protein Os07g0563300)
- LOC18038300 (B3 domain-containing transcription repressor VAL2)

MapMan bin: Chromatin organisation > post-translational histone modification > PRC1 bifunctional histone ubiquitination and methylation reader complex > associated factors > regulatory protein (VAL)
Identifier: 12.3.6.2.3
Parent bin: Chromatin organisation > post-translational histone modification > PRC1 bifunctional histone ubiquitination and methylation reader complex > associated factors
